Organism: Mus musculus (translated from human by orthology)
Evidence: text mining, prediction, high-throughput screens or automatic expansion of pathway diagrams; not curated as such by hand

Text-mined or predicted regulation:
Transcription factors without a cited paper, each regulates transcription of [this gene product]: Cebpa, Ctcf, E2f4, Esr1, Ets1, Fos, Foxa1, Gata2, Hnf4a, Mitf, Sox2, Stat1, Tfap2c, Vdr, Znf263 [PAZAR, DoRothEA confidence D]; Egr1 [JASPAR, PAZAR, DoRothEA confidence C]

Target: Gan
Identifier: Q8CA72
Protein name: Gigaxonin